A KEGG organism pathway
Organism: Marinobacterium rhizophilum (Prokaryotes > Bacteria > other Gammaproteobacteria > Marinobacterium)
Projected from a reference pathway through KEGG orthologs, so not all of it need apply to this organism.
Only part of this genome's gene assignments is listed here.

Reaction sequence 1 (genes listed for only part of it):
Step 1: 5-Phospho-alpha-D-ribose 1-diphosphate + L-Glutamine => 5-Phosphoribosylamine. 5-Phosphoribosylamine + Diphosphate + L-Glutamate <=> L-Glutamine + 5-Phospho-alpha-D-ribose 1-diphosphate + H2O (R01072, EC 2.4.2.14). Catalysed by amidophosphoribosyltransferase: purF (KDW95_06270).
Step 2: 5-Phosphoribosylamine => 5'-Phosphoribosylglycinamide. ATP + 5-Phosphoribosylamine + Glycine <=> ADP + Orthophosphate + 5'-Phosphoribosylglycinamide (R04144, EC 6.3.4.13). Catalysed by phosphoribosylamine---glycine ligase: purD (KDW95_21730).
Step 3: 5'-Phosphoribosylglycinamide => 5'-Phosphoribosyl-N-formylglycinamide. 10-Formyltetrahydrofolate + 5'-Phosphoribosylglycinamide <=> Tetrahydrofolate + 5'-Phosphoribosyl-N-formylglycinamide (R04325, EC 2.1.2.2). Catalysed by phosphoribosylglycinamide formyltransferase 1: purN (KDW95_07980).
Step 4: 5'-Phosphoribosyl-N-formylglycinamide => 2-(Formamido)-N1-(5'-phosphoribosyl)acetamidine. ATP + 5'-Phosphoribosyl-N-formylglycinamide + L-Glutamine + H2O <=> ADP + Orthophosphate + 2-(Formamido)-N1-(5'-phosphoribosyl)acetamidine + L-Glutamate (R04463, EC 6.3.5.3). Catalysed by phosphoribosylformylglycinamidine synthase: purL (KDW95_11180).
Step 5: 2-(Formamido)-N1-(5'-phosphoribosyl)acetamidine => Aminoimidazole ribotide. ATP + 2-(Formamido)-N1-(5'-phosphoribosyl)acetamidine <=> ADP + Orthophosphate + Aminoimidazole ribotide (R04208, EC 6.3.3.1). Catalysed by phosphoribosylformylglycinamidine cyclo-ligase: purM (KDW95_07975).
Step 6: Aminoimidazole ribotide => 5-Carboxyamino-1-(5-phospho-D-ribosyl)imidazole. ATP + Aminoimidazole ribotide + HCO3- <=> ADP + Orthophosphate + 5-Carboxyamino-1-(5-phospho-D-ribosyl)imidazole (R07404, EC 6.3.4.18). Catalysed by 5-(carboxyamino)imidazole ribonucleotide synthase: purK (KDW95_15780).
Step 7: 5-Carboxyamino-1-(5-phospho-D-ribosyl)imidazole <=> 1-(5-Phospho-D-ribosyl)-5-amino-4-imidazolecarboxylate (R07405, EC 5.4.99.18). Catalysed by 5-(carboxyamino)imidazole ribonucleotide mutase: purE (KDW95_15775).
Step 8: 1-(5-Phospho-D-ribosyl)-5-amino-4-imidazolecarboxylate <=> 1-(5'-Phosphoribosyl)-5-amino-4-(N-succinocarboxamide)-imidazole. Reaction R04591.
Step 9: 1-(5'-Phosphoribosyl)-5-amino-4-(N-succinocarboxamide)-imidazole <=> 1-(5'-Phosphoribosyl)-5-amino-4-imidazolecarboxamide. 1-(5'-Phosphoribosyl)-5-amino-4-(N-succinocarboxamide)-imidazole <=> Fumarate + 1-(5'-Phosphoribosyl)-5-amino-4-imidazolecarboxamide (R04559, EC 4.3.2.2). Catalysed by adenylosuccinate lyase: purB (KDW95_06000).
Step 10: 1-(5'-Phosphoribosyl)-5-amino-4-imidazolecarboxamide => 1-(5'-Phosphoribosyl)-5-formamido-4-imidazolecarboxamide. 10-Formyltetrahydrofolate + 1-(5'-Phosphoribosyl)-5-amino-4-imidazolecarboxamide <=> Tetrahydrofolate + 1-(5'-Phosphoribosyl)-5-formamido-4-imidazolecarboxamide (R04560, EC 2.1.2.3). Catalysed by phosphoribosylaminoimidazolecarboxamide formyltransferase / IMP cyclohydrolase: purH (KDW95_21735).
Step 11: 1-(5'-Phosphoribosyl)-5-formamido-4-imidazolecarboxamide <=> IMP. IMP + H2O <=> 1-(5'-Phosphoribosyl)-5-formamido-4-imidazolecarboxamide (R01127, EC 3.5.4.10). Catalysed by phosphoribosylaminoimidazolecarboxamide formyltransferase / IMP cyclohydrolase: purH.

Reaction sequence 2 (genes listed for only part of it):
Step 1: AMP => IMP. Reaction R00181.
Step 2: IMP => Inosine. IMP + H2O <=> Inosine + Orthophosphate (R01126, EC 3.1.3.5, 3.1.3.-). Catalysed by 5'-nucleotidase: KDW95_22455; 5'/3'-nucleotidase: surE (KDW95_13320); GMP/IMP 5'-nucleotidase: yrfG (KDW95_17120).
Step 3: From the substrate of step 1: AMP => Adenosine. AMP + H2O <=> Adenosine + Orthophosphate (R00183, EC 3.1.3.5). Catalysed by 5'-nucleotidase: KDW95_22455; 5'/3'-nucleotidase: surE.
Step 4: Adenosine => Inosine. Adenosine + H2O <=> Inosine + Ammonia (R01560, EC 3.5.4.4). Catalysed by purine-nucleoside/S-methyl-5'-thioadenosine phosphorylase / adenosine deaminase: pgeF (KDW95_17850).
Step 5: Inosine <=> Hypoxanthine. Inosine + Orthophosphate <=> Hypoxanthine + alpha-D-Ribose 1-phosphate (R01863, EC 2.4.2.1). Catalysed by purine-nucleoside/S-methyl-5'-thioadenosine phosphorylase / adenosine deaminase: pgeF.
Step 6: Hypoxanthine => Xanthine. Hypoxanthine + NAD+ + H2O <=> Xanthine + NADH + H+ (R01768, EC 1.17.1.4). Catalysed by xanthine dehydrogenase small subunit: xdhA (KDW95_17685); xanthine dehydrogenase large subunit: xdhB (KDW95_17680).
Step 7: Xanthine => Urate. Xanthine + NAD+ + H2O <=> Urate + NADH + H+ (R02103, EC 1.17.1.4). Catalysed by xanthine dehydrogenase small subunit: xdhA; xanthine dehydrogenase large subunit: xdhB.

Reaction sequence 3:
Step 1: IMP => Xanthosine 5'-phosphate. IMP + NAD+ + H2O <=> Xanthosine 5'-phosphate + NADH + H+ (R01130, EC 1.1.1.205). Catalysed by IMP dehydrogenase: guaB (KDW95_11200).
Step 2: Xanthosine 5'-phosphate => GMP. ATP + Xanthosine 5'-phosphate + Ammonia <=> AMP + Diphosphate + GMP (R01230, EC 6.3.5.2). Catalysed by GMP synthase (glutamine-hydrolysing): guaA (KDW95_11195). Alternatively: ATP + Xanthosine 5'-phosphate + L-Glutamine + H2O <=> AMP + Diphosphate + GMP + L-Glutamate (R01231, EC 6.3.5.2). Catalysed by GMP synthase (glutamine-hydrolysing): guaA.
Step 3: GMP <=> GDP. ATP + GMP <=> ADP + GDP (R00332, EC 2.7.4.8). Catalysed by guanylate kinase: gmk (KDW95_16980).
Step 4: GDP <=> GTP. ATP + GDP <=> ADP + GTP (R00330, EC 2.7.4.6). Catalysed by nucleoside-diphosphate kinase: ndk (KDW95_21480).

Reaction sequence 4:
Step 1: IMP => N6-(1,2-Dicarboxyethyl)-AMP. GTP + IMP + L-Aspartate <=> GDP + Orthophosphate + N6-(1,2-Dicarboxyethyl)-AMP (R01135, EC 6.3.4.4). Catalysed by adenylosuccinate synthase: KDW95_21425.
Step 2: N6-(1,2-Dicarboxyethyl)-AMP => AMP. N6-(1,2-Dicarboxyethyl)-AMP <=> Fumarate + AMP (R01083, EC 4.3.2.2). Catalysed by adenylosuccinate lyase: purB.
Step 3: AMP <=> ADP. ATP + AMP <=> 2 ADP (R00127, EC 2.7.4.3). Catalysed by adenylate kinase: adk (KDW95_21635).
Step 4: ADP <=> ATP. ATP + NDP <=> ADP + Nucleoside triphosphate (R00331, EC 2.7.4.6). Catalysed by nucleoside-diphosphate kinase: ndk.

Reaction sequence 5:
Step 1: ADP => dADP. dADP + Thioredoxin disulfide + H2O <=> Thioredoxin + ADP (R02017, EC 1.17.4.1). Catalysed by ribonucleoside-diphosphate reductase alpha chain: nrdA (KDW95_09875); ribonucleoside-diphosphate reductase beta chain: nrdB (KDW95_09870).
Step 2: dADP <=> dATP. ATP + dADP <=> ADP + dATP (R01137, EC 2.7.4.6). Catalysed by nucleoside-diphosphate kinase: ndk.
Step 3: New starting compound: GDP => dGDP. dGDP + Thioredoxin disulfide + H2O <=> GDP + Thioredoxin (R02019, EC 1.17.4.1). Catalysed by ribonucleoside-diphosphate reductase alpha chain: nrdA; ribonucleoside-diphosphate reductase beta chain: nrdB.
Step 4: dGDP <=> dGTP. ATP + dGDP <=> ADP + dGTP (R01857, EC 2.7.4.6). Catalysed by nucleoside-diphosphate kinase: ndk.
Step 5: New starting compound: CDP => dCDP. dCDP + Thioredoxin disulfide + H2O <=> Thioredoxin + CDP (R02024, EC 1.17.4.1). Catalysed by ribonucleoside-diphosphate reductase alpha chain: nrdA; ribonucleoside-diphosphate reductase beta chain: nrdB.
Step 6: dCDP => dCTP. ATP + dCDP <=> ADP + dCTP (R02326, EC 2.7.4.6). Catalysed by nucleoside-diphosphate kinase: ndk.
Step 7: New starting compound: UDP => dUDP. dUDP + Thioredoxin disulfide + H2O <=> Thioredoxin + UDP (R02018, EC 1.17.4.1). Catalysed by ribonucleoside-diphosphate reductase alpha chain: nrdA; ribonucleoside-diphosphate reductase beta chain: nrdB.
Step 8: dUDP => dUTP. ATP + dUDP <=> ADP + dUTP (R02331, EC 2.7.4.6). Catalysed by nucleoside-diphosphate kinase: ndk.

Reaction sequence 6:
Step 1: GMP => Guanosine. GMP + H2O <=> Guanosine + Orthophosphate (R01227, EC 3.1.3.5, 3.1.3.-). Catalysed by 5'-nucleotidase: KDW95_22455; 5'/3'-nucleotidase: surE; GMP/IMP 5'-nucleotidase: yrfG.
Step 2: Guanosine <=> Guanine. Guanosine + Orthophosphate <=> Guanine + alpha-D-Ribose 1-phosphate (R02147, EC 2.4.2.1). Catalysed by purine-nucleoside/S-methyl-5'-thioadenosine phosphorylase / adenosine deaminase: pgeF.
Step 3: Guanine => Xanthine. Guanine + H2O <=> Xanthine + Ammonia (R01676, EC 3.5.4.3). Catalysed by guanine deaminase: guaD (KDW95_17670).
Step 4: Xanthine => Urate. Reaction R02103 (xdhA, xdhB), as in step 7 of reaction sequence 2.

Reaction sequence 7 (genes listed for only part of it):
Step 1: Xanthine => Urate. Reaction R02103 (xdhA, xdhB), as in step 7 of reaction sequence 2.
Step 2: Urate => 5-Hydroxyisourate. Reaction R02106 or R09514.
Step 3: 5-Hydroxyisourate => 5-Hydroxy-2-oxo-4-ureido-2,5-dihydro-1H-imidazole-5-carboxylate. 5-Hydroxyisourate + H2O <=> 5-Hydroxy-2-oxo-4-ureido-2,5-dihydro-1H-imidazole-5-carboxylate (R06601, EC 3.5.2.17). Catalysed by 5-hydroxyisourate hydrolase: uraH (KDW95_17650).
Step 4: 5-Hydroxy-2-oxo-4-ureido-2,5-dihydro-1H-imidazole-5-carboxylate => (S)-Allantoin. 5-Hydroxy-2-oxo-4-ureido-2,5-dihydro-1H-imidazole-5-carboxylate <=> (S)-Allantoin + CO2 (R06604, EC 4.1.1.97). Catalysed by 2-oxo-4-hydroxy-4-carboxy-5-ureidoimidazoline decarboxylase: uraD (KDW95_17640).
Step 5: (S)-Allantoin <=> Allantoate. (S)-Allantoin + H2O <=> Allantoate (R02425, EC 3.5.2.5). Catalysed by allantoinase: puuE (KDW95_17645).
Step 6: Allantoate <=> Urea. Allantoate + H2O <=> (S)-Ureidoglycolate + Urea (R02422, EC 3.5.3.4). Catalysed by allantoicase: alc (KDW95_17635).

Further reactions:
- D-Ribose 5-phosphate => 5-Phospho-alpha-D-ribose 1-diphosphate. ATP + D-Ribose 5-phosphate <=> AMP + 5-Phospho-alpha-D-ribose 1-diphosphate (R01049, EC 2.7.6.1). Catalysed by ribose-phosphate pyrophosphokinase: KDW95_19820.
- Adenine => Hypoxanthine. Adenine + H2O <=> Hypoxanthine + Ammonia (R01244, EC 3.5.4.2). Catalysed by adenine deaminase: KDW95_09940.
- dAMP <=> dADP. ATP + dAMP <=> ADP + dADP (R01547, EC 2.7.4.3). Catalysed by adenylate kinase: adk.
- dAMP <=> Deoxyadenosine. dAMP + H2O <=> Deoxyadenosine + Orthophosphate (R02088, EC 3.1.3.5). Catalysed by 5'-nucleotidase: KDW95_22455; 5'/3'-nucleotidase: surE.
- Adenosine <=> Adenine. Adenosine + Orthophosphate <=> Adenine + alpha-D-Ribose 1-phosphate (R01561, EC 2.4.2.1). Catalysed by purine-nucleoside/S-methyl-5'-thioadenosine phosphorylase / adenosine deaminase: pgeF.
- Xanthine => Xanthosine 5'-phosphate. Xanthosine 5'-phosphate + Diphosphate <=> Xanthine + 5-Phospho-alpha-D-ribose 1-diphosphate (R02142, EC 2.4.2.22). Catalysed by xanthine phosphoribosyltransferase: gpt (KDW95_09935).
- Xanthosine 5'-phosphate => Xanthosine. Xanthosine 5'-phosphate + H2O <=> Xanthosine + Orthophosphate (R02719, EC 3.1.3.5). Catalysed by 5'-nucleotidase: KDW95_22455; 5'/3'-nucleotidase: surE.
- (S)-Allantoin <=> (R)(-)-Allantoin (R03925, EC 5.1.99.3). Catalysed by allantoin racemase: KDW95_01055, KDW95_10625.
- Urea => HCO3- + Ammonia. Urea + 2 H2O <=> HCO3- + 2 Ammonia (R13420, EC 3.5.1.5). Catalysed by urease subunit alpha: ureC (KDW95_22255); urease subunit beta: KDW95_22250; urease subunit gamma: ureA (KDW95_22245).
- ATP => AMP. ATP + H2O <=> AMP + Diphosphate (R00087, EC 3.6.1.9). Catalysed by nucleoside triphosphate diphosphatase: mazG (KDW95_21625).
- Guanine => GMP. GMP + Diphosphate <=> Guanine + 5-Phospho-alpha-D-ribose 1-diphosphate (R01229, EC 2.4.2.22). Catalysed by xanthine phosphoribosyltransferase: gpt.
- dGTP => dGMP. dGTP + H2O <=> dGMP + Diphosphate (R01855, EC 3.6.1.-). Catalysed by XTP/dITP diphosphohydrolase: rdgB (KDW95_14875).
- dGMP <=> Deoxyguanosine. dGMP + H2O <=> Deoxyguanosine + Orthophosphate (R01968, EC 3.1.3.5). Catalysed by 5'-nucleotidase: KDW95_22455; 5'/3'-nucleotidase: surE.
- dGMP <=> dGDP. ATP + dGMP <=> ADP + dGDP (R02090, EC 2.7.4.8). Catalysed by guanylate kinase: gmk.
- N6-Succino-2-amino-2'-deoxyadenylate => dZMP. N6-Succino-2-amino-2'-deoxyadenylate <=> dZMP + Fumarate (R12851, EC 4.3.2.2). Catalysed by adenylosuccinate lyase: purB.
- dZMP => dZDP. dZMP + ATP <=> dZDP + ADP (R12852, EC 2.7.4.8). Catalysed by guanylate kinase: gmk.
- dZDP => dZTP. dZDP + ATP <=> dZTP + ADP (R12853, EC 2.7.4.6). Catalysed by nucleoside-diphosphate kinase: ndk.
- GTP => GMP. GTP + H2O <=> GMP + Diphosphate (R00426, EC 3.6.1.9). Catalysed by nucleoside triphosphate diphosphatase: mazG.
- GTP => Guanosine 3'-diphosphate 5'-triphosphate. ATP + GTP <=> AMP + Guanosine 3'-diphosphate 5'-triphosphate (R00429, EC 2.7.6.5). Catalysed by GTP pyrophosphokinase: relA (KDW95_21620); GTP diphosphokinase / guanosine-3',5'-bis(diphosphate) 3'-diphosphatase: spoT (KDW95_16990).
- Guanosine 3'-diphosphate 5'-triphosphate <=> Guanosine 3',5'-bis(diphosphate). Guanosine 3'-diphosphate 5'-triphosphate + H2O <=> Guanosine 3',5'-bis(diphosphate) + Orthophosphate (R03409, EC 3.6.1.11, 3.6.1.40). Catalysed by exopolyphosphatase / guanosine-5'-triphosphate,3'-diphosphate pyrophosphatase: KDW95_17145.
- Guanosine 3',5'-bis(diphosphate) <=> GDP. Guanosine 3',5'-bis(diphosphate) + H2O <=> GDP + Diphosphate (R00336, EC 3.1.7.2). Catalysed by GTP diphosphokinase / guanosine-3',5'-bis(diphosphate) 3'-diphosphatase: spoT.
- IDP <=> ITP. ATP + IDP <=> ADP + ITP (R00722, EC 2.7.4.6). Catalysed by nucleoside-diphosphate kinase: ndk.
- ITP => IMP. ITP + H2O <=> IMP + Diphosphate (R00720, EC 3.6.1.66). Catalysed by XTP/dITP diphosphohydrolase: rdgB; nucleoside triphosphate diphosphatase: mazG.
- ADP-ribose => D-Ribose 5-phosphate. ADP-ribose + H2O <=> AMP + D-Ribose 5-phosphate (R01054, EC 3.6.1.-). Catalysed by ADP compounds hydrolase: nudE (KDW95_17115).
- XTP => Xanthosine 5'-phosphate. XTP + H2O <=> Xanthosine 5'-phosphate + Diphosphate (R02720, EC 3.6.1.66). Catalysed by XTP/dITP diphosphohydrolase: rdgB.
- dIDP <=> dITP. ATP + dIDP <=> ADP + dITP (R03530, EC 2.7.4.6). Catalysed by nucleoside-diphosphate kinase: ndk.
- dITP => 2'-Deoxyinosine 5'-phosphate. dITP + H2O <=> 2'-Deoxyinosine 5'-phosphate + Diphosphate (R03531, EC 3.6.1.66). Catalysed by XTP/dITP diphosphohydrolase: rdgB.
- 3'-AMP => Adenosine. 3'-AMP + H2O <=> Adenosine + Orthophosphate (R01562, EC 3.1.3.6). Catalysed by 5'/3'-nucleotidase: surE.
- Guanosine 3'-phosphate => Guanosine. Guanosine 3'-phosphate + H2O <=> Guanosine + Orthophosphate (R02148, EC 3.1.3.6). Catalysed by 5'/3'-nucleotidase: surE.
- Sulfate => Adenylyl sulfate. ATP + Sulfate <=> Diphosphate + Adenylyl sulfate (R00529, EC 2.7.7.4). Catalysed by sulfate adenylyltransferase subunit 1: cysN (KDW95_09820); sulfate adenylyltransferase subunit 2: cysD (KDW95_09815).

This pathway is Purine metabolism - Marinobacterium rhizophilum.
KEGG pathway mrz00230
Class: Metabolism > Nucleotide metabolism

Modules complete in this genome:
- De novo purine biosynthesis, PRPP + glutamine => IMP (M00048)
- Adenine ribonucleotide biosynthesis, IMP => ADP,ATP (M00049)
- Guanine ribonucleotide biosynthesis, IMP => GDP,GTP (M00050)
- Deoxyribonucleotide biosynthesis, ADP/GDP/CDP/UDP => dATP/dGTP/dCTP/dUTP (M00053)
- PRPP biosynthesis, ribose-5P => PRPP (M00005)
- Guanine ribonucleotide degradation, GMP => Urate (M00959)
- Adenine ribonucleotide degradation, AMP => Urate (M00958)
